Organism: Chenopodium quinoa
Source: MapMan bin assignment (PLAZA 5.0)

Genes assigned to this bin (3):
- LOC110725269 (dihydrolipoyllysine-residue acetyltransferase component 5 of pyruvate dehydrogenase complex, chloroplastic-like)
- LOC110714576 (dihydrolipoyllysine-residue acetyltransferase component 5 of pyruvate dehydrogenase complex, chloroplastic-like)
- LOC110719476 (dihydrolipoyllysine-residue acetyltransferase component 4 of pyruvate dehydrogenase complex, chloroplastic-like)

MapMan bin: Lipid metabolism > fatty acid biosynthesis > acetyl-CoA generation > plastidial pyruvate dehydrogenase complex > dihydrolipoamide acetyltransferase component E2
Identifier: 5.1.2.2.2
Parent bin: Lipid metabolism > fatty acid biosynthesis > acetyl-CoA generation > plastidial pyruvate dehydrogenase complex
